Organism: Oceanimonas GK1, genome GCF_000243075.1 (Gammaproteobacteria); 10 of 11 orthologous groups of one pathway present.

- PrsA, Phosphoribosylpyrophosphate synthetase (COG0462; EC 2.7.6.1): GU3_RS01190 (WP_014290729.1, 311 aa), GU3_RS06510 (WP_014291728.1, 315 aa)
- HisG, ATP phosphoribosyltransferase (COG0040; EC 2.4.2.17): GU3_RS10310 (WP_014292479.1, 298 aa)
- HisI2, Phosphoribosyl-ATP pyrophosphohydrolase (COG0140; EC 3.6.1.31): GU3_RS10275 (WP_014292472.1, 202 aa)
- HisI1, Phosphoribosyl-AMP cyclohydrolase (COG0139; EC 3.5.4.19): GU3_RS10275 (WP_014292472.1, 202 aa)
- HisA, Phosphoribosylformimino-5-aminoimidazole carboxamide ribonucleotide (ProFAR) isomerase (COG0106; EC 5.3.1.16): GU3_RS10285 (WP_014292474.1, 245 aa)
- HisF, Imidazole glycerol-phosphate, synthase subunit (COG0107; EC 4.3.2.10): GU3_RS10280 (WP_014292473.1, 257 aa)
- HisH, Imidazole glycerol-phosphate synthase, glutamine amidotransferase subunit (COG0118; EC 4.3.2.10): GU3_RS10290 (WP_014292475.1, 196 aa)
- HisB2, Imidazole glycerol-phosphate dehydratase (COG0131; EC 4.2.1.19): GU3_RS10295 (WP_014292476.1, 356 aa)
- HisB1/GmhB, Histidinol phosphatase, HAD superfamily (COG0241; EC 3.1.3.15): GU3_RS04075 (WP_014291286.1, 185 aa), GU3_RS10295 (WP_014292476.1, 356 aa)
- HisD, Histidinol dehydrogenase (COG0141; EC 1.1.1.23): GU3_RS10305 (WP_014292478.1, 430 aa)
Not found in this genome: HIS2 (COG1387)

Pathway or system: Histidine biosynthesis.
